A KEGG organism pathway
Organism: Peredibacter starrii (Prokaryotes > Bacteria > Bdellovibrionota > Peredibacter)
Genes are placed on KEGG's reference pathway by orthology. The organism may not use every step.

Reaction sequence 1:
(1) L-Aspartate => Iminoaspartate. L-Aspartate + Oxygen <=> Iminoaspartate + Hydrogen peroxide (R00481, EC 1.4.3.16). Catalysed by L-aspartate oxidase: SOO65_02735.
(2) Iminoaspartate => Quinolinate. Quinolinate + 2 H2O + Orthophosphate <=> Iminoaspartate + Glycerone phosphate (R04292, EC 2.5.1.72). Catalysed by quinolinate synthase: nadA (SOO65_20175).
(3) Quinolinate => Nicotinate D-ribonucleotide. Nicotinate D-ribonucleotide + Diphosphate + CO2 <=> Quinolinate + 5-Phospho-alpha-D-ribose 1-diphosphate (R03348, EC 2.4.2.19). Catalysed by nicotinate-nucleotide pyrophosphorylase (carboxylating): nadC (SOO65_02730).
(4) Nicotinate D-ribonucleotide <=> Deamino-NAD+. ATP + Nicotinate D-ribonucleotide <=> Diphosphate + Deamino-NAD+ (R03005, EC 2.7.7.18). Catalysed by nicotinate-nucleotide adenylyltransferase: SOO65_14660.
(5) Deamino-NAD+ => NAD+. ATP + Deamino-NAD+ + L-Glutamine + H2O <=> AMP + Diphosphate + NAD+ + L-Glutamate (R00257, EC 6.3.5.1). Catalysed by NAD+ synthase (glutamine-hydrolysing): nadE (SOO65_05665).

Further reactions:
  Nicotinate D-ribonucleotide => Nicotinate D-ribonucleoside. Nicotinate D-ribonucleotide + H2O <=> Nicotinate D-ribonucleoside + Orthophosphate (R03346, EC 3.1.3.5). Catalysed by 5'/3'-nucleotidase: surE (SOO65_13675); 5'-nucleotidase / UDP-sugar diphosphatase: SOO65_04285, SOO65_10390.
  Nicotinate D-ribonucleoside <=> Nicotinate. Nicotinate D-ribonucleoside + Orthophosphate <=> Nicotinate + alpha-D-Ribose 1-phosphate + H+ (R02295, EC 2.4.2.1). Catalysed by purine-nucleoside phosphorylase: SOO65_17240.
  Deamino-NAD+ => Nicotinate D-ribonucleotide. Deamino-NAD+ + H2O <=> AMP + Nicotinate D-ribonucleotide (R03004, EC 3.6.1.9). Catalysed by nucleoside triphosphate diphosphatase: mazG (SOO65_18505).
  NAD+ => Nicotinamide D-ribonucleotide. NAD+ + H2O <=> AMP + Nicotinamide D-ribonucleotide (R00103, EC 3.6.1.9). Catalysed by nucleoside triphosphate diphosphatase: mazG.
  Nicotinamide D-ribonucleotide <=> NAD+. ATP + Nicotinamide D-ribonucleotide <=> Diphosphate + NAD+ (R00137, EC 2.7.7.18). Catalysed by nicotinate-nucleotide adenylyltransferase: SOO65_14660.
  NAD+ => NADP+. ATP + NAD+ <=> ADP + NADP+ (R00104, EC 2.7.1.23). Catalysed by NAD+ kinase: SOO65_01945.
  NAD+ => Nicotinamide. NAD+ + Histone N6-acetyl-L-lysine + H2O <=> Nicotinamide + Histone-L-lysine + O-Acetyl-ADP-ribose + H+ (R10633, EC 2.3.1.286). Catalysed by NAD-dependent protein deacetylase/lipoamidase: SOO65_20735.
  NAD+ => Nicotinamide. NAD+ + Protein N6-acetyl-L-lysine + H2O <=> Nicotinamide + Protein lysine + O-Acetyl-ADP-ribose + H+ (R10634, EC 2.3.1.286). Catalysed by NAD-dependent protein deacetylase/lipoamidase: SOO65_20735.
  Nicotinamide D-ribonucleotide => Nicotinamide-beta-riboside. Nicotinamide D-ribonucleotide + H2O <=> Nicotinamide-beta-riboside + Orthophosphate (R02323, EC 3.1.3.5). Catalysed by 5'/3'-nucleotidase: surE; 5'-nucleotidase / UDP-sugar diphosphatase: SOO65_04285, SOO65_10390.
  Nicotinamide-beta-riboside <=> Nicotinamide. Nicotinamide-beta-riboside + Orthophosphate <=> Nicotinamide + alpha-D-Ribose 1-phosphate (R02294, EC 2.4.2.1). Catalysed by purine-nucleoside phosphorylase: SOO65_17240.

Name of this pathway: Nicotinate and nicotinamide metabolism - Peredibacter starrii
KEGG pathway psti00760
Class: Metabolism > Metabolism of cofactors and vitamins

Modules complete in this genome:
  NAD biosynthesis, aspartate => quinolinate => NAD (M00115)
